Glycolysis and Gluconeogenesis in Solanum lycopersicum

Organism: Solanum lycopersicum. PlantSEED functional roles with their genes and reactions; genes were assigned by protein similarity to curated Arabidopsis enzymes.

NAD-dependent malic enzyme (EC 1.1.1.38)
  genes: LOC101246159 (Solyc08g013860.2.1), LOC101246962 (Solyc01g094200.2.1)
  NAD + L-Malate <=> NADH + CO2 + Pyruvate
Pyruvate kinase (EC 2.7.1.40)
  genes: LOC101263236 (Solyc08g077180.2.1), LOC101262183 (Solyc03g007810.2.1), Solyc09g008840.2.1, Solyc10g083720.1.1, LOC101256147 (Solyc11g007690.1.1), LOC101261160 (Solyc09g082970.2.1), LOC101259587 (Solyc01g106780.2.1), LOC101265671 (Solyc01g049650.2.1), LOC101250010 (Solyc04g008740.2.1)
  ATP + Pyruvate <=> ADP + Phosphoenolpyruvate + H+
Phosphoenolpyruvate carboxylase (EC 4.1.1.31)
  genes: PEPC1 (Solyc04g006970.2.1), ppc1 (Solyc12g014250.1.1), PEPC4 (Solyc10g007290.2.1), PEPC2 (Solyc07g055060.2.1), ppc2 (Solyc07g062530.2.1)
  Phosphoenolpyruvate + H2CO3 => Phosphate + Oxaloacetate
Phosphoenolpyruvate carboxykinase [ATP] (EC 4.1.1.49)
  genes: Solyc12g088160.1.1, LOC543812 (Solyc04g076880.2.1)
  ATP + Oxaloacetate <=> ADP + CO2 + Phosphoenolpyruvate
Enolase (EC 4.2.1.11)
  genes: LOC101262427 (Solyc06g076650.2.1), PGH1 (Solyc09g009020.2.1), LOC101247482 (Solyc10g085550.1.1), LOC101267392 (Solyc03g114500.2.1)
  2-Phospho-D-glycerate <=> H2O + Phosphoenolpyruvate
Pyruvate,phosphate dikinase (EC 2.7.9.1)
  genes: LOC101267346 (Solyc01g080460.2.1)
  ATP + Phosphate + Pyruvate <=> PPi + AMP + Phosphoenolpyruvate + H+
NADP-dependent malic enzyme (EC 1.1.1.40)
  genes: LOC101249193 (Solyc08g066360.2.1), LOC101258131 (Solyc12g008430.1.1), ME2 (Solyc05g050120.2.1), ME1 (Solyc12g044600.2.1), LOC101255777 (Solyc03g120990.2.1)
  NADP + L-Malate <=> NADPH + CO2 + Pyruvate
Malate dehydrogenase (EC 1.1.1.37)
  genes: LOC101249428 (Solyc02g063490.2.1), Solyc01g106480.2.1, Solyc09g091070.1.1, LOC101258932 (Solyc03g115990.1.1), mMDH2 (Solyc12g014180.1.1), mMDH1 (Solyc07g062650.2.1), Solyc01g090710.2.1, Solyc09g090140.2.1
  NAD + L-Malate <=> NADH + Oxaloacetate + H+
Glycerol-3-phosphate dehydrogenase [NAD+] (EC 1.1.1.8)
  genes: LOC101253092 (Solyc06g048920.2.1), LOC101260923 (Solyc04g016330.2.1), LOC101264154 (Solyc01g088150.2.1), LOC101253049 (Solyc02g067930.2.1)
  NAD + Glycerol-3-phosphate <=> NADH + H+ + Glycerone-phosphate
Fructose-bisphosphate aldolase class I (EC 4.1.2.13)
  genes: FBA2 (Solyc02g062340.2.1), FBA3 (Solyc02g084440.2.1), FBA1 (Solyc01g110360.2.1), LOC101264821 (Solyc05g008600.2.1), FBA6 (Solyc07g065900.2.1), FBA8 (Solyc10g083570.1.1), FBA7 (Solyc09g009260.2.1)
  beta-D-Fructose 1,6-bisphosphate <=> Glycerone-phosphate + Glyceraldehyde3-phosphate
  Sedoheptulose 1,7-bisphosphate <=> Glycerone-phosphate + D-Erythrose4-phosphate
Triosephosphate isomerase (EC 5.3.1.1)
  genes: Solyc10g054870.1.1, LOC101246286 (Solyc01g111120.2.1), LOC101253902 (Solyc06g005490.2.1), Solyc04g011510.2.1
  Glyceraldehyde3-phosphate <=> Glycerone-phosphate
Non-phosphorylating glyceraldehyde-3-phosphate dehydrogenase (NADP) (EC 1.2.1.9)
  genes: ALDH11A3a (Solyc07g005390.2.1)
  H2O + NADP + Glyceraldehyde3-phosphate => NADPH + 2 H+ + 3-Phosphoglycerate
Phosphoglycerate kinase (EC 2.7.2.3)
  genes: LOC101253805 (Solyc07g066610.2.1), LOC101254111 (Solyc07g066600.2.1)
  ATP + 3-Phosphoglycerate <=> ADP + 1,3-Bisphospho-D-glycerate
NAD-dependent glyceraldehyde-3-phosphate dehydrogenase (EC 1.2.1.12)
  genes: LOC101256813 (Solyc10g005510.2.1), Solyc05g005820.2.1, GAPC2 (Solyc05g014470.2.1), Solyc03g111010.2.1, LOC101255800 (Solyc06g071920.2.1), LOC101253541 (Solyc02g020940.2.1), LOC101266713 (Solyc04g009030.2.1), Solyc12g094640.1.1, LOC101264004 (Solyc04g082630.2.1)
  NAD + Phosphate + Glyceraldehyde3-phosphate <=> NADH + H+ + 1,3-Bisphospho-D-glycerate
NADPH-dependent glyceraldehyde-3-phosphate dehydrogenase (EC 1.2.1.13)
  genes: LOC101253541 (Solyc02g020940.2.1), LOC101266713 (Solyc04g009030.2.1), Solyc12g094640.1.1, LOC101264004 (Solyc04g082630.2.1)
  NADP + Phosphate + Glyceraldehyde3-phosphate <=> NADPH + H+ + 1,3-Bisphospho-D-glycerate
Protein CP12, regulation of Calvin cycle via association/dissociation of PRK/CP12/GAPDH complex
  genes: Solyc04g082910.1.1, LOC101267611 (Solyc06g009630.1.1), Solyc01g079470.2.1
  NADP + Phosphate + Glyceraldehyde3-phosphate <=> NADPH + H+ + 1,3-Bisphospho-D-glycerate
  ATP + D-Ribulose5-phosphate <=> ADP + H+ + D-Ribulose 1,5-bisphosphate
2,3-bisphosphoglycerate-dependent phosphoglycerate mutase (EC 5.4.2.11)
  genes: LOC101265817 (Solyc04g054820.2.1), Solyc04g072800.2.1
  2-Phospho-D-glycerate <=> 3-Phosphoglycerate
2,3-bisphosphoglycerate-independent phosphoglycerate mutase (EC 5.4.2.12)
  genes: LOC101251587 (Solyc06g005370.2.1), LOC101248497 (Solyc07g044840.2.1)
  2-Phospho-D-glycerate <=> 3-Phosphoglycerate
Hexokinase (EC 2.7.1.1)
  genes: LOC101256649 (Solyc11g065220.1.1), Hxk2 (Solyc06g066440.2.1), Solyc12g008510.1.1, hxk1 (Solyc03g121070.2.1)
  ATP + beta-D-Glucose <=> ADP + H+ + beta-D-Glucose 6-phosphate
  ATP + MANNOSE <=> ADP + H+ + D-mannose-6-phosphate
  ATP + alpha-D-Galactose <=> ADP + H+ + D-Galactose 1-phosphate
  ATP + alpha-D-Glucose <=> ADP + H+ + alpha-D-Glucose 6-phosphate
  ATP + beta-D-Fructose <=> ADP + H+ + beta-D-Fructose 6-phosphate
Glucose-6-phosphate isomerase (EC 5.3.1.9)
  genes: GPI1 (Solyc04g076090.2.1), GPI (Solyc12g014380.1.1)
  beta-D-Glucose 6-phosphate <=> D-fructose-6-phosphate
  alpha-D-Glucose 6-phosphate <=> beta-D-Fructose 6-phosphate
Glycerol-3-phosphate dehydrogenase (EC 1.1.5.3)
  genes: LOC101244050 (Solyc11g008380.1.1), Solyc11g008370.1.1
  Glycerol-3-phosphate + Ubiquinone-8 => Glycerone-phosphate + Ubiquinol-8
Pyrophosphate-dependent fructose 6-phosphate-1-kinase (EC 2.7.1.90)
  genes: LOC101245455 (Solyc04g082880.2.1), LOC101246811 (Solyc12g095760.1.1), LOC101245182 (Solyc07g049280.2.1), LOC101243849 (Solyc02g081160.2.1)
  PPi + beta-D-Fructose 6-phosphate <=> Phosphate + H+ + beta-D-Fructose 1,6-bisphosphate
Fructose-1,6-bisphosphatase, type I (EC 3.1.3.11)
  genes: LOC101266629 (Solyc04g071340.2.1), LOC101262700 (Solyc12g056530.1.1), Solyc10g086720.1.1, LOC101264273 (Solyc10g086730.1.1), LOC101260852 (Solyc09g011810.2.1), LOC101253137 (Solyc01g106010.2.1)
  H2O + beta-D-Fructose 1,6-bisphosphate <=> Phosphate + beta-D-Fructose 6-phosphate
6-phosphofructokinase (EC 2.7.1.11)
  genes: LOC101268243 (Solyc11g010450.1.1), LOC101245938 (Solyc04g014270.2.1), LOC101253771 (Solyc04g015200.2.1), LOC101245480 (Solyc08g066100.2.1), LOC101266704 (Solyc03g093520.2.1), LOC101259840 (Solyc04g072580.1.1), LOC101268752 (Solyc12g095880.1.1), LOC101268121 (Solyc07g045160.2.1)
  ATP + beta-D-Fructose 6-phosphate <=> ADP + H+ + beta-D-Fructose 1,6-bisphosphate
Sugar-terminal-phosphatase (EC 3.1.3.9/ EC 3.1.3.58)
  genes: LOC101258396 (Solyc08g077350.2.1), LOC101245863 (Solyc08g013840.2.1), LOC101258283 (Solyc08g007100.2.1), LOC101250602 (Solyc06g011570.2.1), LOC101246947 (Solyc08g066180.2.1)
  H2O + alpha-D-Glucose 6-phosphate => Phosphate + alpha-D-Glucose

Class: Central Carbon

MetaCyc pathways covered: gluconeogenesis I; glycolysis I (from glucose 6-phosphate); glycolysis IV (plant cytosol); glycolysis II (from fructose 6-phosphate); glycerol-3-phosphate shuttle